Organism: Cucumis sativus L.
Source: MapMan bin assignment (PLAZA 5.0)

Homogalacturonan (71):
CsaV3_5G037170, CsaV3_3G036380, CsaV3_2G007170, CsaV3_1G037280, CsaV3_1G038620, CsaV3_3G019940, CsaV3_1G038630, CsaV3_2G000020, CsaV3_7G026200, CsaV3_6G027350, CsaV3_6G023780, CsaV3_6G038750, CsaV3_5G037120, CsaV3_UNG007100, CsaV3_3G014870, CsaV3_3G015210, CsaV3_5G025660, CsaV3_5G028290, CsaV3_7G018350, CsaV3_5G004220, CsaV3_7G026220, CsaV3_2G028840, CsaV3_6G026340, CsaV3_3G009850, CsaV3_UNG235420,
CsaV3_5G017590, CsaV3_6G023840, CsaV3_1G009070, CsaV3_2G018180, CsaV3_2G011500, CsaV3_3G005650, CsaV3_6G038740, CsaV3_3G031040, CsaV3_7G029580, CsaV3_4G014570, CsaV3_UNG225750, CsaV3_3G031020, CsaV3_3G000050, CsaV3_4G005340, CsaV3_7G030240, CsaV3_5G012580, CsaV3_UNG217460, CsaV3_3G009210, CsaV3_3G009870, CsaV3_2G014800, CsaV3_2G017610, CsaV3_1G039880, CsaV3_5G018590, CsaV3_UNG132030, CsaV3_5G000510,
CsaV3_6G049200, CsaV3_4G038000, CsaV3_6G026320, CsaV3_6G006000, CsaV3_7G029590, CsaV3_3G016190, CsaV3_4G007260, CsaV3_7G033930, CsaV3_4G013490, CsaV3_3G026620, CsaV3_4G016070, CsaV3_6G022330, CsaV3_2G018190, CsaV3_UNG084670, CsaV3_5G004960, CsaV3_3G047910, CsaV3_5G038240, CsaV3_6G044390, CsaV3_5G035040, CsaV3_7G007540, CsaV3_1G041370

Rhamnogalacturonan I (36):
CsaV3_1G003280, CsaV3_1G006270, CsaV3_1G012320, CsaV3_1G012900, CsaV3_1G022950, CsaV3_1G040400, CsaV3_1G040410, CsaV3_1G040440, CsaV3_1G040760, CsaV3_1G041290, CsaV3_1G044040, CsaV3_1G046190, CsaV3_2G015110, CsaV3_2G029350, CsaV3_3G010830, CsaV3_3G022060, CsaV3_3G039800, CsaV3_3G043840, CsaV3_3G043890, CsaV3_3G045500, CsaV3_3G045610, CsaV3_3G045620, CsaV3_4G001150, CsaV3_4G010020, CsaV3_4G033710,
CsaV3_5G033020, CsaV3_6G015130, CsaV3_6G022480, CsaV3_6G034210, CsaV3_6G044740, CsaV3_6G046760, CsaV3_6G051570, CsaV3_6G053150, CsaV3_7G000950, CsaV3_7G006230, CsaV3_7G029890

Rhamnogalacturonan II (4):
CsaV3_1G034040, CsaV3_3G006290, CsaV3_3G022160, CsaV3_6G000950

Xylogalacturonan (5):
CsaV3_1G027900, CsaV3_6G040280, CsaV3_2G003200, CsaV3_5G039600, CsaV3_2G032200

Modification and degradation (29):
CsaV3_1G001580, CsaV3_1G005190, CsaV3_1G007900, CsaV3_1G009130, CsaV3_1G010410, CsaV3_1G038210, CsaV3_2G012050, CsaV3_2G021070, CsaV3_2G024590, CsaV3_2G025090, CsaV3_3G011280, CsaV3_3G017200, CsaV3_3G028700, CsaV3_3G032100, CsaV3_3G041700, CsaV3_3G042480, CsaV3_3G042590, CsaV3_4G007050, CsaV3_4G007850, CsaV3_4G024990, CsaV3_5G026870, CsaV3_5G031360, CsaV3_5G032410, CsaV3_5G035910, CsaV3_6G036170,
CsaV3_6G040000, CsaV3_6G048810, CsaV3_6G052790, CsaV3_7G031000

MapMan bin: Cell wall organisation > pectin
Identifier: 21.3
Parent bin: Cell wall organisation
Child terms with annotated genes: Cell wall organisation > pectin > homogalacturonan (71); Cell wall organisation > pectin > rhamnogalacturonan I (36); Cell wall organisation > pectin > rhamnogalacturonan II (4); Cell wall organisation > pectin > xylogalacturonan (5); Cell wall organisation > pectin > modification and degradation (29)
